S-adenosyl-L-methionine biosynthesis in Guyparkeria halophila

Class: Amino-acid biosynthesis. Proteins placed by automatic annotation (unreviewed entries).

Sub-pathway: S-adenosyl-L-methionine from L-methionine
Step 1 of 1: methionine adenosyltransferase (EC 2.5.1.6). Genes: metK (GM160_10810, A0A6I6D5N6)
  L-methionine + ATP + H2O = S-adenosyl-L-methionine + phosphate + diphosphate [RHEA:21080]
